A KEGG organism pathway
Organism: Acanthaster planci (crown-of-thorns starfish) (Eukaryotes > Animals > other Deuterostomes > Echinoderms)
The steps and any description are KEGG's general ones. This genome's genes are matched to them by orthology.

[Genes]
* 110976313: N-glycosylase/DNA lyase-like isoform X1 [K03660; EC 3.2.2.-, 4.2.99.18]
* nthl1 (110973605): endonuclease III-like protein 1 [K10773; EC 3.2.2.-, 4.2.99.18]
* neil1 (110990369): endonuclease 8-like 1 [K10567; EC 3.2.2.-, 4.2.99.18]
* ung (110979932): uncharacterized protein LOC110979932 [K03648; EC 3.2.2.27]
* smug1 (110976035): single-strand selective monofunctional uracil DNA glycosylase-like isoform X1 [K10800; EC 3.2.2.-]
* 110977746: adenine DNA glycosylase-like [K03575; EC 3.2.2.31]
* mpg (110973626): probable DNA-3-methyladenine glycosylase isoform X1 [K03652; EC 3.2.2.21]
* 110985641: methyl-CpG-binding domain protein 4-like [K10801; EC 3.2.2.-]
* 110982095: alpha-protein kinase 1-like [K20813; EC 3.2.2.29]
* apex1 (110974410): uncharacterized protein LOC110974410 isoform X1 [K10771; EC 3.1.11.2]
* 110980366: DNA-(apurinic or apyrimidinic site) lyase-like [K10771; EC 3.1.11.2]
* pnkp (110984759): bifunctional polynucleotide phosphatase/kinase-like [K08073; EC 3.1.3.32, 2.7.1.78]
* 110985150: bifunctional polynucleotide phosphatase/kinase-like [K08073; EC 3.1.3.32, 2.7.1.78]
* tdp1 (110988374): tyrosyl-DNA phosphodiesterase 1-like isoform X1 [K10862; EC 3.1.4.-]
* polb (110974494): DNA polymerase beta-like isoform X1 [K02330; EC 2.7.7.7, 4.2.99.-]
* poll (110973858): DNA polymerase lambda-like isoform X1 [K03512; EC 2.7.7.7, 4.2.99.-]
* 110984111: high mobility group protein 1 homolog isoform X1 [K10802]
* parp1 (110979227): poly [ADP-ribose] polymerase 1-like isoform X1 [K24070; EC 2.4.2.30]
* parp2 (110986633): poly [ADP-ribose] polymerase 2-like [K28005; EC 2.4.2.30]
* 110984629: poly [ADP-ribose] polymerase 4-like isoform X1 [K10798; EC 2.4.2.-]
* parp3 (110986469): poly [ADP-ribose] polymerase 3-like [K10798; EC 2.4.2.-]
* 110983194: poly(ADP-ribose) glycohydrolase-like isoform X1 [K07759; EC 3.2.1.143]
* adprs (110973930): poly(ADP-ribose) glycohydrolase ARH3-like isoform X1 [K11687; EC 3.2.1.143]
* aptx (110981744): aprataxin-like isoform X1 [K10863; EC 3.6.1.70, 3.6.1.71, 3.6.1.72]
* xrcc1 (110986520): DNA repair protein XRCC1-like [K10803]
* 110979608: DNA polymerase subunit gamma-1-like [K02332; EC 2.7.7.7]
* polg2 (110978582): DNA polymerase subunit gamma-2, mitochondrial-like isoform X1 [K02333]
* lig3 (110976515): DNA ligase 3-like [K10776; EC 6.5.1.1]
* pold1 (110975064): DNA polymerase delta catalytic subunit-like [K02327; EC 2.7.7.7]
* pold2 (110981888): DNA polymerase delta subunit 2-like [K02328]
* pold3 (110981762): DNA polymerase delta subunit 3-like isoform X1 [K03504]
* 110989524: DNA polymerase delta subunit 4-like [K03505]
* pole (110983491): DNA polymerase epsilon catalytic subunit A-like [K02324; EC 2.7.7.7]
* pole2 (110974265): DNA polymerase epsilon subunit 2-like isoform X1 [K02325; EC 2.7.7.7]
* pole3 (110976322): DNA polymerase epsilon subunit 3-like [K02326; EC 2.7.7.7]
* 110985227: DNA polymerase epsilon subunit 4-like isoform X1 [K03506; EC 2.7.7.7]
* 110991095: proliferating cell nuclear antigen-like [K04802]
* rfc1 (110980409): replication factor [K10754]

The pathway described above: Base excision repair - Acanthaster planci (crown-of-thorns starfish)
KEGG pathway aplc03410
Class: Genetic Information Processing > Replication and repair
